Organism: Allostigmatella aurantiaca DW4/3-1. Proteins placed by automatic annotation (unreviewed entries).

Sub-pathway: 7,8-diaminononanoate from 8-amino-7-oxononanoate (SAM route)
Step 1 of 1: adenosylmethionine--8-amino-7-oxononanoate transaminase (EC 2.6.1.62). Genes: bioA (STAUR_8226, E3FW75)
  (8S)-8-amino-7-oxononanoate + S-adenosyl-L-methionine = S-adenosyl-4-methylsulfanyl-2-oxobutanoate + (7R,8S)-7,8-diammoniononanoate [RHEA:16861]

Sub-pathway: biotin from 7,8-diaminononanoate
Step 1 of 2: dethiobiotin synthase (EC 6.3.3.3). Genes: bioD (STAUR_1885, E3FV51)
  (7R,8S)-7,8-diammoniononanoate + CO2 + ATP = (4R,5S)-dethiobiotin + ADP + phosphate + 3 H(+) [RHEA:15805]
Step 2 of 2: biotin synthase (EC 2.8.1.6). Genes: bioB (STAUR_1883, Q092F2)
  (4R,5S)-dethiobiotin + (sulfur carrier)-SH + 2 reduced [2Fe-2S]-[ferredoxin] + 2 S-adenosyl-L-methionine = (sulfur carrier)-H + biotin + 2 5'-deoxyadenosine + 2 L-methionine + 2 oxidized [2Fe-2S]-[ferredoxin] [RHEA:22060]

Not placed at a step:
Member: 8-amino-7-oxononanoate synthase (EC 2.3.1.47). Genes: bioF (STAUR_1884, Q092F4)
  6-carboxyhexanoyl-[ACP] + L-alanine + H(+) = (8S)-8-amino-7-oxononanoate + holo-[ACP] + CO2 [RHEA:42288]

Pathway: biotin biosynthesis (cofactor biosynthesis) in Allostigmatella aurantiaca DW4/3-1.
